Organism: Solanum tuberosum
Source: MapMan bin assignment (PLAZA 5.0)

Carbamoyl phosphate synthetase heterodimer (3):
LOC102581397, LOC102589678, LOC102604705

Aspartate transcarbamoylase (1):
PGSC0003DMG400000980

Dihydroorotase (1):
- LOC102595472 (dihydroorotase, mitochondrial)

Dihydroorotate dehydrogenase (1):
LOC102578881

UMP synthase (1):
- LOC102592981 (uridine 5'-monophosphate synthase)

CTP synthetase (3):
PGSC0003DMG400009031, LOC102589647, LOC102597065

MapMan bin: Nucleotide metabolism > pyrimidines > de novo biosynthesis
Identifier: 6.2.1
Parent bin: Nucleotide metabolism > pyrimidines
Child terms with annotated genes: Nucleotide metabolism > pyrimidines > de novo biosynthesis > carbamoyl phosphate synthetase heterodimer (3); Nucleotide metabolism > pyrimidines > de novo biosynthesis > aspartate transcarbamoylase (1); Nucleotide metabolism > pyrimidines > de novo biosynthesis > dihydroorotase (1); Nucleotide metabolism > pyrimidines > de novo biosynthesis > dihydroorotate dehydrogenase (1); Nucleotide metabolism > pyrimidines > de novo biosynthesis > UMP synthase (1); Nucleotide metabolism > pyrimidines > de novo biosynthesis > CTP synthetase (3)
